Organism: Vulpes vulpes. Proteins placed by automatic annotation (unreviewed entries).

Other members. Genes: LIPT1 (A0A3Q7RT32)

Pathway: protein lipoylation via exogenous pathway (protein modification) in Vulpes vulpes.
